Organism: Streptomyces sioyaensis. Proteins placed by automatic annotation (unreviewed entries).

Member: 3-hydroxyacyl-CoA dehydrogenase (EC 1.1.1.35). Genes: EST54_27885 (A0A4Q1QMD2), EST54_04440 (A0A4Q1R9F2)
  a (3S)-3-hydroxyacyl-CoA + NAD(+) = a 3-oxoacyl-CoA + NADH + H(+) [RHEA:22432]

Pathway: fatty acid beta-oxidation (lipid metabolism) in Streptomyces sioyaensis.
